One subsystem of EMBL GEMs Geosporobacter ferrireducens IRF9, a genome-scale metabolic model of Geosporobacter ferrireducens IRF9: 5 reactions and 3 genes.
The model file names no subsystems; reactions are grouped by the subsystem or pathway that their identifiers have in BiGG, VMH, KEGG or MetaCyc, so a group may be only a fragment of its pathway.

1. Nicotinate-mononucleotide adenylyltransferase, EC 6.3.5.1
   ATP + Deamino-NAD+ + L-Glutamine + H2O → AMP + L-Glutamate + H+ + NAD+ + Diphosphate  (cytosol)
   Genes: WP_069974175.1

2. Nicotinamide ribonucleotide phosphohydrolase, EC 3.1.3.5
   H2O + NMN → Phosphate + N Ribosylnicotinamide C11H15N2O5  (cytosol)
   Genes: WP_069978816.1

3. Purine nucleoside phosphorylase, EC 2.4.2.1
   Phosphate + N Ribosylnicotinamide C11H15N2O5 ⇌ H+ + Nicotinamide + Alpha-D-Ribose 1-phosphate  (cytosol)
   Genes: WP_069979629.1

4. Nicotinate D-ribonucleotide synthase (ATP), EC 2.7.1.173
   ATP + Nicotinate D-ribonucleoside → ADP + H+ + Nicotinate D-ribonucleotide  (cytosol)

5. 5'-nucleotidase, EC 3.1.3.5
   H2O + Nicotinate D-ribonucleotide → Phosphate + Nicotinate D-ribonucleoside  (cytosol)
   Genes: WP_069978816.1

Genes: WP_069974175.1, WP_069978816.1, WP_069979629.1

Subsystem: NAD Metabolism